# Secondary metabolism > phenolics > p-coumaroyl-CoA biosynthesis > phenylalanine ammonia lyase activity > substrate adaptor of regulatory SCF ubiquitin ligase (SAGL1)

Organism: Triticum dicoccoides
Source: MapMan bin assignment (PLAZA 5.0)

Genes assigned to this bin (6):
LOC119270798, LOC119279017, LOC119284632, LOC119291535, LOC119331573, TRIDC6BG032230

Identifier: 9.2.1.1.3
Parent bin: Secondary metabolism > phenolics > p-coumaroyl-CoA biosynthesis > phenylalanine ammonia lyase activity
